Akr1b1
Organism: Mus musculus (translated from human by orthology)
Identifier: P45376
Protein name: Aldo-keto reductase family 1 member B1

Regulation collected from pathway and interaction resources:
- Nfat5 (Nuclear factor of activated T-cells 5) activates Akr1b1 [SPIKE; PMID 15522988, 18056707]
- Ar (Androgen receptor) induces transcription of Akr1b1 [DoRothEA-A, ExTRI, HTRIdb, PAZAR, RegNetwork, TRED, DoRothEA confidence A; PMID 17556390, 19760097, 20610535]
- Egr1 (Early growth response protein 1) induces transcription of Akr1b1 [PAZAR, RegNetwork, TRED, TRRUST, DoRothEA confidence A; PMID 12890669]
- Foxp3 (Forkhead box protein P3) regulates transcription of Akr1b1 [HTRIdb; PMID 20554955]
- Nfe2l2 (Nuclear factor erythroid 2-related factor 2) induces transcription of Akr1b1 [ExTRI, GEREDB, KEGG; PMID 15655294]
- Nfkb1 (Nuclear factor NF-kappa-B p105 subunit) induces transcription of Akr1b1 [RegNetwork, TFactS, TRED, DoRothEA confidence D; PMID 14576180]
- Nfkb2 (Nuclear factor NF-kappa-B p100 subunit) induces transcription of Akr1b1 [TFactS; PMID 14576180]
- Rela (Transcription factor p65) induces transcription of Akr1b1 [RegNetwork, TFactS, TRED, DoRothEA confidence D; PMID 14576180]
- Binding partners, no direction known: Hebp1 [KEGG]; Smad1 [HPRD, SPIKE; PMID 15231748, 16189514]